Organism: Rosa chinensis

Inferred computationally, by protein orthology, from the curated rice pathway; names of forms and residue numbers follow that pathway's proteins.

Steps, following the curated links (steps without a link are placed after those that make their inputs):

Step 1: Phosphoglucomutase
Equation: G6P -> G1P
Takes place in: cytosol
Enzyme or catalyst: phosphoglucomutase, phosphoglucomutase activity (EC 5.4.2.2)
Where:
  G6P = alpha-D-glucose 6-phosphate(2-)
  G1P = alpha-D-glucose 1-phosphate(2-)
  phosphoglucomutase = any of LOC112197974, LOC112168892
Follows, from another pathway: UTP--glucose-1-phosphate uridylyltransferase
Leads to: step 2
Leads on, in another pathway, to: UTP--glucose-1-phosphate uridylyltransferase; alpha-D-glucose 6-phosphate <=> fructose-6-phosphate [cytosol]; ADP-glucose pyrophosphorylase (AGPase); Glucose-1-phosphate adenylyltransferase (amyloplast)

Step 2: UTP--glucose-1-phosphate uridylyltransferase
Equation: G1P + UTP -> PPi + UDP-Glc
Takes place in: cytosol
Where:
  UDP-Glc = UDP-alpha-D-glucose(2-)

Step 3: Sucrose-phosphate synthase
Equation: UDP-Glc + Fru(6)P -> UDP + sucrose-6-phosphate
Takes place in: cytosol
Enzyme or catalyst: sucrose-phosphate synthase, sucrose-phosphate synthase activity (EC 2.4.1.14)
Where:
  Fru(6)P = beta-D-fructofuranose 6-phosphate(2-)
  sucrose-6-phosphate = sucrose 6(F)-phosphate
  sucrose-phosphate synthase = any of Homologues of sucrose-phosphate synthase (LOC_OS08G20660.1), LOC112196398
  Homologues of sucrose-phosphate synthase (LOC_OS08G20660.1) = any of RchiOBHm_Chr1g0368231, LOC112169745, LOC112185776
Follows, from another pathway: UTP--glucose-1-phosphate uridylyltransferase
Leads to: step 4

Step 4: Sucrose-phosphatase
Equation: H2O + sucrose-6-phosphate -> Pi + Suc
Takes place in: cytosol
Enzyme or catalyst: Homologues of sucrose-phosphatase (LOC_OS01G27880.1), sucrose-phosphate phosphatase activity (EC 3.1.3.24)
Where:
  Suc = sucrose
  Homologues of sucrose-phosphatase (LOC_OS01G27880.1) = any of LOC112192942, LOC112182942

Step 5: Sucrose synthase
Equation: Fru + UDP-Glc -> Suc + UDP
Takes place in: cytosol
Enzyme or catalyst: sucrose synthase, sucrose synthase activity (EC 2.4.1.13)
Where:
  Fru = D-fructose
  sucrose synthase = any of Homologues of sucrose synthase (LOC_OS07G42490.1), LOC112194953, LOC112169184
  Homologues of sucrose synthase (LOC_OS07G42490.1) = any of LOC112188591, LOC112186368
Follows, from another pathway: UDP-glucose 4-epimerase; UTP--glucose-1-phosphate uridylyltransferase
Leads on, in another pathway, to: UTP--glucose-1-phosphate uridylyltransferase

Genes (12): LOC112168892, LOC112169184, LOC112169745, LOC112182942, LOC112185776, LOC112186368, LOC112188591, LOC112192942, LOC112194953, LOC112196398, LOC112197974, RchiOBHm_Chr1g0368231

Name of the pathway: Sucrose biosynthesis
Plant Reactome R-RCH-1119465; GO: sucrose biosynthetic process (GO:0005986)

Part of: Carbohydrate metabolism